# Fanconi anemia pathway - Aptenodytes forsteri (emperor penguin)
KEGG pathway afor03460
Organism: Aptenodytes forsteri (emperor penguin) (Eukaryotes > Animals > Birds > other Neoaves)
The steps and any description are KEGG's general ones. This genome's genes are matched to them by orthology.
Only part of this genome's gene assignments is listed here.
Class: Genetic Information Processing > Replication and repair

Interactions and regulation (reference wiring, genes placed by orthology):
  Key: -> activation, -| inhibition, => induced expression, =| repressed expression, --- binding, -+- dissociation, ..> indirect effect, -/- lost interaction, ... state change.
  The complex of ATRIP + ATR phosphorylates FANCM, FANCA, FANCG and FANCI
  FANCM --- FAAP24
  FAAP24 --- TELO2
  TELO2 -> ATR
  ATR phosphorylates BRCA1
  the complex of USP1 + WDR48 -| FANCL
  The complex of FANCM + FANCG + FANCL + FAAP100 + FANCA + FANCB + UBE2T + FANCC + FAAP24 + HES1 + FANCE + FANCF ubiquitinates FANCI and 103903381 [FANCD2]
  103903381 [FANCD2] -> BRCA2; FAN1
  BRCA2 -> RAD51
  FAN1 -> the complex of MLH1 + PMS2
  the complex of BLM + RMI1 + TOP3B/TOP3A --- FANCM; RPA1/RPA2
  BRIP1 --- the complex of PALB2 + BRCA2
  BRIP1 -> the complex of MLH1 + PMS2
  the complex of PALB2 + BRCA2 -> RAD51C

Genes:
  REV3L (103907092): DNA polymerase zeta catalytic subunit [K02350; EC 2.7.7.7]
  TOP3B (103900179): DNA topoisomerase 3-beta-1 isoform X1 [K03165; EC 5.6.2.1]
  TOP3A (103904910): DNA topoisomerase 3-alpha [K03165; EC 5.6.2.1]
  POLH (103902725): DNA polymerase eta [K03509; EC 2.7.7.7]
  POLI (103895229): DNA polymerase iota [K03510; EC 2.7.7.7]
  POLK (103899770): LOW QUALITY PROTEIN: DNA polymerase kappa [K03511; EC 2.7.7.7]
  REV1 (103896294): DNA repair protein REV1 isoform X1 [K03515; EC 2.7.7.-]
  RAD51 (103902612): DNA repair protein RAD51 homolog 1 isoform X1 [K04482]
  HES1 (109279544): LOW QUALITY PROTEIN: transcription factor HES-1 [K06054]
  ATR (103905126): LOW QUALITY PROTEIN: serine/threonine-protein kinase ATR [K06640; EC 2.7.11.1]
  RPA1 (103905408): replication protein A 70 kDa DNA-binding subunit [K07466]
  MLH1 (103893337): DNA mismatch repair protein Mlh1 [K08734]
  BRCA2 (103907942): breast cancer type 2 susceptibility protein [K08775]
  SLX4 (103898373): structure-specific endonuclease subunit SLX4 [K10484]
  BRCA1 (103902465): breast cancer type 1 susceptibility protein [K10605; EC 2.3.2.27]
  FANCL (103901631): E3 ubiquitin-protein ligase FANCL [K10606; EC 2.3.2.27]
  RPA2 (103905092): replication protein A 32 kDa subunit [K10739]
  ERCC4 (103900919): DNA repair endonuclease XPF [K10848; EC 3.1.-.-]
  PMS2 (103904973): mismatch repair endonuclease PMS2 [K10858]
  RAD51C (103898134): DNA repair protein RAD51 homolog 3 [K10870]
  EME1 (103899272): crossover junction endonuclease EME1 [K10882; EC 3.1.22.-]
  EME2 (103898130): probable crossover junction endonuclease EME2 [K10883]
  FANCA (103893831): Fanconi anemia group A protein [K10888]
  FANCB (103898300): Fanconi anemia group B protein [K10889]
  FANCC (103893805): Fanconi anemia group C protein [K10890]
  103903381: Fanconi anemia group D2 protein [K10891]
  FANCE (103893726): Fanconi anemia group E protein [K10892]
  FANCF (103898492): Fanconi anemia group F protein [K10893]
  FANCG (103906359): Fanconi anemia group G protein [K10894]
  FANCI (103896727): Fanconi anemia group I protein [K10895]
  FANCM (103907700): Fanconi anemia group M protein [K10896]
  PALB2 (103905059): partner and localizer of BRCA2 [K10897]
  FAAP24 (103895626): Fanconi anemia core complex-associated protein 24 [K10898]
  BLM (103899831): Bloom syndrome protein [K10901; EC 5.6.2.4]
  ATRIP (103895841): ATR-interacting protein [K10905]
  RMI1 (103903934): recQ-mediated genome instability protein 1 [K10990]
  FAAP100 (103902469): Fanconi anemia core complex-associated protein 100 [K10993]
  TELO2 (103897950): telomere length regulation protein TEL2 homolog [K11137]
  USP1 (103905671): ubiquitin carboxyl-terminal hydrolase 1 [K11832; EC 3.4.19.12]
  UBE2T (103901043): ubiquitin-conjugating enzyme E2 T [K13960; EC 2.3.2.23]
  WDR48 (103896181): WD repeat-containing protein 48 [K15361]
  BRIP1 (103898034): Fanconi anemia group J protein [K15362; EC 5.6.2.3]
  FAN1 (103899801): fanconi-associated nuclease 1 isoform X1 [K15363; EC 3.1.21.-, 3.1.4.1]
  POLN (103904057): DNA polymerase nu [K16618; EC 2.7.7.7]
